Organism: Heterobasidion irregulare TC 32-1. Proteins placed by automatic annotation (unreviewed entries).

Sub-pathway: UMP from uridine
Step 1 of 1: uridine/cytidine kinase (EC 2.7.1.48). Genes: HETIRDRAFT_157190 (W4KCF7)
  uridine + ATP = UMP + ADP + H(+) [RHEA:16825]
  cytidine + ATP = CMP + ADP + H(+) [RHEA:24674]

Pathway: UMP biosynthesis via salvage pathway (pyrimidine metabolism) in Heterobasidion irregulare TC 32-1.
